One subsystem of Minicystis-rosea (paromita98/RECONSTRUCTION-OF-GENOME-SCALE-METABOLIC-MODEL), a genome-scale metabolic model of Minicystis rosea: 4 reactions and 2 genes.

- H+ + 4-Oxalocrotonate -> CO2 + Oxopent-4-enoate in the cytosol. 4-Oxalocrotonate carboxy-lyase (EC 4.1.1.77), no gene assigned.
- H2O + NAD + 2-Hydroxymuconic semialdehyde <-> 2 H+ + NADH + 2-Hydroxymuconate in the cytosol. 2-Hydroxymuconate semialdehyde:NAD+ 6-oxidoreductase (EC 1.2.1.85), encoded by NZ_CP016211_1_13020387_13018873 or NZ_CP016211_1_6728941_6727532.
- H+ + 2-Oxo-5-methyl-cis-muconate -> CO2 + 2-Hydroxy-cis-hex-2,4-dienoate in the cytosol. 2-Oxo-5-methyl-cis-muconate carboxy-lyase (EC 4.1.1.77), no gene assigned.
- H+ + (2Z)-5-oxohex-2-enedioate -> CO2 + 2-keto-4-pentenoate in the cytosol. 4-oxalocrotonate carboxy-lyase (EC 4.1.1.77), no gene assigned.

Genes: NZ_CP016211_1_13020387_13018873, NZ_CP016211_1_6728941_6727532

Subsystem: catechol degradation to 2-hydroxypentadienoate II